# Protein processing in endoplasmic reticulum - Candidatus Nitrosacidococcus tergens
KEGG pathway ntg04141
Organism: Candidatus Nitrosacidococcus tergens (Prokaryotes > Bacteria > other Gammaproteobacteria > Nitrosacidococcus)
The steps and any description are KEGG's general ones. This genome's genes are matched to them by orthology.
Only part of this genome's gene assignments is listed here.
Class: Genetic Information Processing > Folding, sorting and degradation

The endoplasmic reticulum (ER) is a subcellular organelle where proteins are folded with the help of lumenal chaperones. Newly synthesized peptides enter the ER via the sec61 pore and are glycosylated. Correctly folded proteins are packaged into transport vesicles that shuttle them to the Golgi complex. Misfolded proteins are retained within the ER lumen in complex with molecular chaperones. Proteins that are terminally misfolded bind to BiP and are directed toward degradation through the proteasome in a process called ER-associated degradation (ERAD). Accumulation of misfolded proteins in the ER causes ER stress and activates a signaling pathway called the unfolded protein response (UPR). In certain severe situations, however, the protective mechanisms activated by the UPR are not sufficient to restore normal ER function and cells die by apoptosis.

[Genes]
* htpG (NSCAC_1038): molecular chaperone HtpG [K04079]
* NSCAC_0460: Heat shock protein Hsp20 [K13993]
